Coenzyme metabolism > chlorophyll metabolism > chlorophyll biosynthesis > Mg-protoporphyrin IX monomethylester cyclase complex
Sorghum bicolor, MapMan bin assignment (PLAZA 5.0)

Identifier: 7.13.1.3
Parent bin: Coenzyme metabolism > chlorophyll metabolism > chlorophyll biosynthesis
Child terms with annotated genes: Coenzyme metabolism > chlorophyll metabolism > chlorophyll biosynthesis > Mg-protoporphyrin IX monomethylester cyclase complex > catalytic component CRD1 (1); Coenzyme metabolism > chlorophyll metabolism > chlorophyll biosynthesis > Mg-protoporphyrin IX monomethylester cyclase complex > scaffolding component LCAA (1)

Coenzyme metabolism > chlorophyll metabolism > chlorophyll biosynthesis > Mg-protoporphyrin IX monomethylester cyclase complex > catalytic component CRD1 (1):
LOC8074544

Coenzyme metabolism > chlorophyll metabolism > chlorophyll biosynthesis > Mg-protoporphyrin IX monomethylester cyclase complex > scaffolding component LCAA (1):
- LOC8083674 (uncharacterized LOC8083674)
